L-serine biosynthesis in Teichococcus oryzae

Class: Amino-acid biosynthesis. Proteins placed by automatic annotation (unreviewed entries).

Sub-pathway: L-serine from 3-phospho-D-glycerate
Step 1 of 3: phosphoglycerate dehydrogenase (EC 1.1.1.95); 2-oxoglutarate reductase (EC 1.1.1.399). Genes: serA (F0Q34_15450, A0A5B2TD48)
  (2R)-3-phosphoglycerate + NAD(+) = 3-phosphooxypyruvate + NADH + H(+) [RHEA:12641]
  (R)-2-hydroxyglutarate + NAD(+) = 2-oxoglutarate + NADH + H(+) [RHEA:49612]
Step 2 of 3: phosphoserine transaminase (EC 2.6.1.52). Genes: F0Q34_04390 (A0A5B2TL66)
  O-phospho-L-serine + 2-oxoglutarate = 3-phosphooxypyruvate + L-glutamate [RHEA:14329]
Step 3 of 3: phosphoserine phosphatase (EC 3.1.3.3). Genes: serB (F0Q34_03450, A0A5B2TLF8)
  O-phospho-L-serine + H2O = L-serine + phosphate [RHEA:21208]
  O-phospho-D-serine + H2O = D-serine + phosphate [RHEA:24873]
